Organism: Glaciihabitans arcticus. Proteins placed by automatic annotation (unreviewed entries).

Sub-pathway: IMP from hypoxanthine
Step 1 of 1: hypoxanthine phosphoribosyltransferase (EC 2.4.2.8). Genes: hpt (EYE40_11505, A0A4Q9GYT6)
  GMP + diphosphate = guanine + 5-phospho-alpha-D-ribose 1-diphosphate [RHEA:25424]
  IMP + diphosphate = hypoxanthine + 5-phospho-alpha-D-ribose 1-diphosphate [RHEA:17973]

Pathway: IMP biosynthesis via salvage pathway (purine metabolism) in Glaciihabitans arcticus.
